Protein homeostasis > ubiquitin-proteasome system > membrane-associated protein degradation > ER-associated protein degradation (ERAD) > substrate processing > deubiquinating protease (OTU1)
Schrenkiella parvula, MapMan bin assignment (PLAZA 5.0)

Identifier: 19.2.4.2.3.3
Parent bin: Protein homeostasis > ubiquitin-proteasome system > membrane-associated protein degradation > ER-associated protein degradation (ERAD) > substrate processing

Genes assigned to this bin (1):
- Sp1g24310
